A KEGG organism pathway
Organism: Lagenorhynchus albirostris (white-beaked dolphin) (Eukaryotes > Animals > Mammals > Artiodactyla)
Projected from a reference pathway through KEGG orthologs, so not all of it need apply to this organism.

Reaction sequence 1:
(1) D-Mannose => D-Mannose 6-phosphate. ATP + D-Mannose <=> ADP + D-Mannose 6-phosphate (R01326, EC 2.7.1.1). Catalysed by hexokinase: HK1 (132506810), HKDC1 (132507174), HK3 (132517318), HK2 (132531085).
(2) D-Mannose 6-phosphate <=> D-Mannose 1-phosphate (R01818, EC 5.4.2.8). Catalysed by phosphomannomutase: PMM2 (132504747), PMM1 (132529845).
(3) D-Mannose 1-phosphate => GDP-mannose. GTP + D-Mannose 1-phosphate <=> Diphosphate + GDP-mannose (R00885, EC 2.7.7.13). Catalysed by mannose-1-phosphate guanylyltransferase: GMPPA (132522069), GMPPB (132527010).

Reaction sequence 2:
(1) GDP-mannose => GDP-4-dehydro-6-deoxy-D-mannose. GDP-mannose <=> GDP-4-dehydro-6-deoxy-D-mannose + H2O (R00888, EC 4.2.1.47). Catalysed by GDPmannose 4,6-dehydratase: GMDS (132527784).
(2) GDP-4-dehydro-6-deoxy-D-mannose => GDP-L-fucose. GDP-L-fucose + NADP+ <=> GDP-4-dehydro-6-deoxy-D-mannose + NADPH + H+ (R05692, EC 1.1.1.271). Catalysed by GDP-L-fucose synthase: GFUS (132507917).

Further reactions:
- D-Fructose 6-phosphate <=> D-Mannose 6-phosphate. D-Mannose 6-phosphate <=> D-Fructose 6-phosphate (R00772, EC 5.3.1.8). Catalysed by mannose-6-phosphate isomerase: MPI (132523286).
- D-Fructose => D-Fructose 6-phosphate. ATP + D-Fructose <=> ADP + D-Fructose 6-phosphate (R00760, EC 2.7.1.1). Catalysed by hexokinase: HK1, HKDC1, HK3, HK2.
- D-Fructose 6-phosphate => D-Fructose 1,6-bisphosphate. ATP + D-Fructose 6-phosphate <=> ADP + D-Fructose 1,6-bisphosphate (R00756, EC 2.7.1.11). Catalysed by 6-phosphofructokinase 1: PFKL (132521376), PFKP (132524449), PFKM (132529635).
- D-Fructose 1,6-bisphosphate => D-Fructose 6-phosphate. D-Fructose 1,6-bisphosphate + H2O <=> D-Fructose 6-phosphate + Orthophosphate (R00762, EC 3.1.3.11). Catalysed by fructose-1,6-bisphosphatase I: FBP2 (132523769), FBP1 (132523771).
- D-Fructose 1,6-bisphosphate <=> D-Glyceraldehyde 3-phosphate. D-Fructose 1,6-bisphosphate <=> Glycerone phosphate + D-Glyceraldehyde 3-phosphate (R01068, EC 4.1.2.13). Catalysed by fructose-bisphosphate aldolase, class I: ALDOA (132505553), ALDOC (132510756), ALDOB (132522819).
- D-Glyceraldehyde 3-phosphate <=> Glycerone phosphate (R01015, EC 5.3.1.1). Catalysed by triosephosphate isomerase (TIM): TPI1 (132529919).
- beta-D-Fructose 2,6-bisphosphate => D-Fructose 6-phosphate. beta-D-Fructose 2,6-bisphosphate + H2O <=> D-Fructose 6-phosphate + Orthophosphate (R00763, EC 3.1.3.46). Catalysed by 6-phosphofructo-2-kinase / fructose-2,6-biphosphatase 3: PFKFB3 (132526025); fructose-2,6-bisphosphatase: 132509404, TIGAR (132530074); 6-phosphofructo-2-kinase / fructose-2,6-biphosphatase 1: PFKFB1 (132513936); 6-phosphofructo-2-kinase / fructose-2,6-biphosphatase 2: PFKFB2 (132509335); 6-phosphofructo-2-kinase / fructose-2,6-biphosphatase 4: PFKFB4 (132527045).
- D-Fructose => D-Fructose 1-phosphate. ATP + D-Fructose <=> ADP + D-Fructose 1-phosphate (R00866, EC 2.7.1.3). Catalysed by ketohexokinase: KHK (132531446).
- D-Fructose 1-phosphate <=> Glycerone phosphate + D-Glyceraldehyde (R02568, EC 4.1.2.13). Catalysed by fructose-bisphosphate aldolase, class I: ALDOA, ALDOC, ALDOB.
- D-Glyceraldehyde => D-Glyceraldehyde 3-phosphate. ATP + D-Glyceraldehyde <=> ADP + D-Glyceraldehyde 3-phosphate (R01059, EC 2.7.1.28). Catalysed by triose/dihydroxyacetone kinase / FAD-AMP lyase (cyclizing): TKFC (132525754).
- beta-D-Fructose 2,6-bisphosphate => beta-D-Fructose 6-phosphate. beta-D-Fructose 2,6-bisphosphate + H2O <=> beta-D-Fructose 6-phosphate + Orthophosphate (R02731, EC 3.1.3.46). Catalysed by 6-phosphofructo-2-kinase / fructose-2,6-biphosphatase 3: PFKFB3; fructose-2,6-bisphosphatase: 132509404, TIGAR.
- D-Sorbitol <=> D-Fructose. D-Sorbitol + NAD+ <=> D-Fructose + NADH + H+ (R00875, EC 1.1.1.14). Catalysed by L-iditol 2-dehydrogenase: SORD (132520398).
- D-Sorbitol <=> alpha-D-Glucose. D-Sorbitol + NADP+ <=> alpha-D-Glucose + NADPH + H+ (R01787, EC 1.1.1.21). Catalysed by aldehyde reductase: AKR1B1 (132524550).
- L-Fucose 1-phosphate <=> GDP-L-fucose. GTP + L-Fucose 1-phosphate <=> Diphosphate + GDP-L-fucose (R01951, EC 2.7.7.30). Catalysed by fucose-1-phosphate guanylyltransferase: FPGT (132516122).
- L-Fucose => L-Fucono-1,5-lactone. L-Fucose + NAD+ <=> L-Fucono-1,5-lactone + NADH + H+ (R08926, EC 1.1.1.122). Catalysed by D-threo-aldose 1-dehydrogenase: HSD17B14 (132509931).
- L-Fuconate => 2-Dehydro-3-deoxy-L-fuconate. L-Fuconate <=> 2-Dehydro-3-deoxy-L-fuconate + H2O (R03688, EC 4.2.1.68). Catalysed by L-fuconate dehydratase: ENOSF1 (132532268).
- alpha-L-Fucopyranose <=> beta-L-Fucopyranose (R10764, EC 5.1.3.29). Catalysed by L-fucose mutarotase: FUOM (132506963).

The pathway described above: Fructose and mannose metabolism - Lagenorhynchus albirostris (white-beaked dolphin)
KEGG pathway lalb00051
Class: Metabolism > Carbohydrate metabolism

Modules complete in this genome:
- GDP-L-Fuc biosynthesis, GDP-Man => GDP-L-Fuc (M01016)
- GDP-Man biosynthesis, Man => GDP-Man (M01015)
- GDP-Man biosynthesis, Fru-6P => GDP-Man (M01000)
